Organism: Eucalyptus grandis
Source: MapMan bin assignment (PLAZA 5.0)

Genes assigned to this bin (1):
- LOC104421306 (DNA polymerase epsilon subunit D)

MapMan bin: Cell cycle organisation > DNA replication > elongation > DNA polymerase epsilon complex > non-catalytic component Dpb4
Identifier: 13.2.3.3.3
Parent bin: Cell cycle organisation > DNA replication > elongation > DNA polymerase epsilon complex
